L-histidine degradation into L-glutamate in Sulfobacillus acidophilus DSM 10332

Class: Amino-acid degradation. Proteins placed by automatic annotation (unreviewed entries).

Sub-pathway: N-formimidoyl-L-glutamate from L-histidine
Step 1 of 3: histidine ammonia-lyase (EC 4.3.1.3). Genes: hutH (Sulac_0086, G8TVM0)
  L-histidine = trans-urocanate + NH4(+) [RHEA:21232]
Step 2 of 3: urocanate hydratase (EC 4.2.1.49). Genes: hutU (Sulac_0081, G8TVL5)
  4-imidazolone-5-propanoate = trans-urocanate + H2O [RHEA:13101]

Not placed at a step:
Other members. Genes: Sulac_2720 (G8TXX6)
